Isopentenyl diphosphate biosynthesis via DXP pathway in Kosmotoga arenicorallina S304

Class: Isoprenoid biosynthesis. Proteins placed by automatic annotation (unreviewed entries).

Sub-pathway: isopentenyl diphosphate from 1-deoxy-D-xylulose 5-phosphate
Step 1 of 6: 1-deoxy-D-xylulose-5-phosphate reductoisomerase (EC 1.1.1.267). Genes: dxr (AT15_08325, A0A176K1H0)
  2-C-methyl-D-erythritol 4-phosphate + NADP(+) = 1-deoxy-D-xylulose 5-phosphate + NADPH + H(+) [RHEA:13717]
Step 2 of 6: 2-C-methyl-D-erythritol 4-phosphate cytidylyltransferase (EC 2.7.7.60). Genes: ispD (AT15_02840, A0A182C7T8)
  2-C-methyl-D-erythritol 4-phosphate + CTP + H(+) = 4-CDP-2-C-methyl-D-erythritol + diphosphate [RHEA:13429]
Step 4 of 6: 2-C-methyl-D-erythritol 2,4-cyclodiphosphate synthase (EC 4.6.1.12). Genes: ispF (AT15_09105, A0A176K146)
  4-CDP-2-C-methyl-D-erythritol 2-phosphate = 2-C-methyl-D-erythritol 2,4-cyclic diphosphate + CMP [RHEA:23864]
Step 5 of 6: (E)-4-hydroxy-3-methylbut-2-enyl-diphosphate synthase (flavodoxin) (EC 1.17.7.3). Genes: ispG (AT15_08335, A0A176K1F6)
  (2E)-4-hydroxy-3-methylbut-2-enyl diphosphate + oxidized [flavodoxin] + H2O + 2 H(+) = 2-C-methyl-D-erythritol 2,4-cyclic diphosphate + reduced [flavodoxin] [RHEA:43604]
Step 6 of 6: 4-hydroxy-3-methylbut-2-enyl diphosphate reductase (EC 1.17.7.4). Genes: ispH (AT15_04535, A0A176JXM9)
  dimethylallyl diphosphate + 2 oxidized [2Fe-2S]-[ferredoxin] + H2O = (2E)-4-hydroxy-3-methylbut-2-enyl diphosphate + 2 reduced [2Fe-2S]-[ferredoxin] + 2 H(+) [RHEA:24825]
  isopentenyl diphosphate + 2 oxidized [2Fe-2S]-[ferredoxin] + H2O = (2E)-4-hydroxy-3-methylbut-2-enyl diphosphate + 2 reduced [2Fe-2S]-[ferredoxin] + 2 H(+) [RHEA:24488]
